MapMan bin: Nucleotide metabolism > purines > phosphotransfers
Species: Hordeum vulgare
Database: MapMan bin assignment (PLAZA 5.0)
Identifier: 6.1.4
Parent bin: Nucleotide metabolism > purines
Child terms with annotated genes: Nucleotide metabolism > purines > phosphotransfers > adenylate kinase (7); Nucleotide metabolism > purines > phosphotransfers > guanylate kinase (2)

Nucleotide metabolism > purines > phosphotransfers > adenylate kinase (7):
Horvu_MOREX_4H01G486200 Horvu_MOREX_7H01G441200 Horvu_MOREX_7H01G429000 Horvu_MOREX_2H01G755600 Horvu_MOREX_7H01G534200 Horvu_MOREX_6H01G094900 Horvu_MOREX_5H01G191400

Nucleotide metabolism > purines > phosphotransfers > guanylate kinase (2):
Horvu_MOREX_4H01G280300, Horvu_MOREX_5H01G168400
